Protein biosynthesis > cytosolic ribosome > small subunit (SSU) > SSU proteome > RPS15a component
Cyanidioschyzon merolae, MapMan bin assignment (Mercator4 X4, Ensembl Plants 39)

Identifier: 17.1.2.1.17
Parent bin: Protein biosynthesis > cytosolic ribosome > small subunit (SSU) > SSU proteome

Genes assigned to this bin (1):
- CYME_CMI202C (40S ribosomal protein S15A)
